Organism: Psophia crepitans. Proteins placed by automatic annotation (unreviewed entries).

Other members. Genes: Pias1 (PSOCRE_R12891, A0A7K9X4W8), Pias4 (PSOCRE_R05307, A0A7K9X740), Pias2 (PSOCRE_R11326, A0A7K9XJM4), Pias3 (PSOCRE_R02508, A0A7K9XKJ3), Nsmce2 (PSOCRE_R09847, A0A7K9XLG6)

Pathway: protein sumoylation (protein modification) in Psophia crepitans.
